Dimethylallyl diphosphate biosynthesis in Paramesorhizobium leguminum

Class: Isoprenoid biosynthesis. Proteins placed by automatic annotation (unreviewed entries).

Sub-pathway: dimethylallyl diphosphate from (2E)-4-hydroxy-3-methylbutenyl diphosphate
Step 1 of 1: 4-hydroxy-3-methylbut-2-enyl diphosphate reductase (EC 1.17.7.4). Genes: ispH (C7477_101281, A0A318TAB5)
  dimethylallyl diphosphate + 2 oxidized [2Fe-2S]-[ferredoxin] + H2O = (2E)-4-hydroxy-3-methylbut-2-enyl diphosphate + 2 reduced [2Fe-2S]-[ferredoxin] + 2 H(+) [RHEA:24825]
  isopentenyl diphosphate + 2 oxidized [2Fe-2S]-[ferredoxin] + H2O = (2E)-4-hydroxy-3-methylbut-2-enyl diphosphate + 2 reduced [2Fe-2S]-[ferredoxin] + 2 H(+) [RHEA:24488]
